A KEGG organism pathway
Organism: Melioribacter roseus (Prokaryotes > Bacteria > Ignavibacteriota > Melioribacter)
Projected from a reference pathway through KEGG orthologs, so not all of it need apply to this organism.

[Reaction sequence 1]
1) L-Methionine => S-Adenosyl-L-methionine. Orthophosphate + Diphosphate + S-Adenosyl-L-methionine <=> ATP + L-Methionine + H2O (R00177, EC 2.5.1.6). Catalysed by S-adenosylmethionine synthetase: MROS_1377.
2) S-Adenosyl-L-methionine => S-Adenosyl-L-homocysteine. S-Adenosyl-L-methionine + DNA cytosine <=> S-Adenosyl-L-homocysteine + 5-Methylcytosine in DNA (R04858, EC 2.1.1.37). Catalysed by DNA (cytosine-5)-methyltransferase 1: MROS_0937.
3) S-Adenosyl-L-homocysteine => L-Homocysteine. S-Adenosyl-L-homocysteine + H2O <=> Adenosine + L-Homocysteine (R00192, EC 3.13.2.1). Catalysed by adenosylhomocysteinase: MROS_1378.
4) L-Serine + L-Homocysteine => L-Cystathionine. L-Serine + L-Homocysteine <=> L-Cystathionine + H2O (R01290, EC 4.2.1.22). Catalysed by cystathionine beta-synthase: MROS_2424.

[Reaction sequence 2]
1) L-Serine <=> O-Acetyl-L-serine. L-Serine + Acetyl-CoA <=> O-Acetyl-L-serine + CoA (R00586, EC 2.3.1.30). Catalysed by serine O-acetyltransferase: MROS_1343.
2) O-Acetyl-L-serine + Hydrogen sulfide => L-Cysteine. O-Acetyl-L-serine + Hydrogen sulfide <=> L-Cysteine + Acetate (R00897, EC 2.5.1.47). Catalysed by cysteine synthase: MROS_0869, MROS_1342.

[Reaction sequence 3 (genes listed for only part of it)]
1) L-Aspartate => 4-Phospho-L-aspartate. ATP + L-Aspartate <=> ADP + 4-Phospho-L-aspartate (R00480, EC 2.7.2.4). Catalysed by aspartate kinase: MROS_1132; bifunctional aspartokinase / homoserine dehydrogenase 1: MROS_1524.
2) 4-Phospho-L-aspartate => L-Aspartate 4-semialdehyde. L-Aspartate 4-semialdehyde + Orthophosphate + NADP+ <=> 4-Phospho-L-aspartate + NADPH + H+ (R02291, EC 1.2.1.11). Catalysed by aspartate-semialdehyde dehydrogenase: MROS_1133.
3) L-Aspartate 4-semialdehyde <=> L-Homoserine. L-Homoserine + NAD+ <=> L-Aspartate 4-semialdehyde + NADH + H+ (R01773, EC 1.1.1.3). Catalysed by homoserine dehydrogenase: MROS_0241; bifunctional aspartokinase / homoserine dehydrogenase 1: MROS_1524. Alternatively: L-Homoserine + NADP+ <=> L-Aspartate 4-semialdehyde + NADPH + H+ (R01775, EC 1.1.1.3). Catalysed by homoserine dehydrogenase: MROS_0241; bifunctional aspartokinase / homoserine dehydrogenase 1: MROS_1524.
4) L-Homoserine <=> O-Succinyl-L-homoserine. Succinyl-CoA + L-Homoserine <=> CoA + O-Succinyl-L-homoserine (R01777, EC 2.3.1.46). Catalysed by homoserine O-acetyltransferase/O-succinyltransferase: MROS_1526.
5) O-Succinyl-L-homoserine => L-Cystathionine. Reaction R03260. No gene is listed for this step.
6) From the product of step 3: L-Homoserine => O-Phospho-L-homoserine. ATP + L-Homoserine <=> ADP + O-Phospho-L-homoserine (R01771, EC 2.7.1.39). Catalysed by homoserine kinase: MROS_1134.
7) O-Phospho-L-homoserine => L-Cystathionine. Reaction R13363. No gene is listed for this step.
8) L-Cystathionine => L-Homocysteine. Reaction R01286. No gene is listed for this step.
9) L-Homocysteine => L-Methionine. 5-Methyltetrahydrofolate + L-Homocysteine <=> Tetrahydrofolate + L-Methionine (R00946, EC 2.1.1.13). Catalysed by 5-methyltetrahydrofolate--homocysteine methyltransferase: MROS_1677, MROS_2095.

[Further reactions]
S-Adenosylmethioninamine => 5'-Methylthioadenosine. S-Adenosylmethioninamine + Putrescine <=> 5'-Methylthioadenosine + Spermidine (R01920, EC 2.5.1.16). Catalysed by spermidine synthase: MROS_1669.
5'-Methylthioadenosine => S-Methyl-5-thio-D-ribose 1-phosphate. 5'-Methylthioadenosine + Orthophosphate <=> Adenine + S-Methyl-5-thio-D-ribose 1-phosphate (R01402, EC 2.4.2.28). Catalysed by purine-nucleoside/S-methyl-5'-thioadenosine phosphorylase / adenosine deaminase: MROS_0146.
S-Methyl-5-thio-D-ribose 1-phosphate <=> S-Methyl-5-thio-D-ribulose 1-phosphate (R04420, EC 5.3.1.23). Catalysed by methylthioribose-1-phosphate isomerase: MROS_2601.
L-Methionine => Methanethiol. L-Methionine + H2O <=> Methanethiol + Ammonia + 2-Oxobutanoate (R00654, EC 4.4.1.11). Catalysed by methionine-gamma-lyase: MROS_2426.
Methanethiol => L-Methionine. O-Acetyl-L-homoserine + Methanethiol <=> L-Methionine + Acetate (R00651, EC 2.5.1.49). Catalysed by O-acetylhomoserine (thiol)-lyase: MROS_0871, MROS_1525.
L-Homoserine => O-Acetyl-L-homoserine. Acetyl-CoA + L-Homoserine <=> CoA + O-Acetyl-L-homoserine (R01776, EC 2.3.1.31). Catalysed by homoserine O-acetyltransferase/O-succinyltransferase: MROS_1526.
O-Acetyl-L-homoserine => L-Homocysteine. O-Acetyl-L-homoserine + Hydrogen sulfide <=> L-Homocysteine + Acetate (R01287, EC 2.5.1.49). Catalysed by O-acetylhomoserine (thiol)-lyase: MROS_0871, MROS_1525.
O-Acetyl-L-homoserine => L-Homocysteine. O-Acetyl-L-homoserine + Thiosulfate + Thioredoxin + H+ <=> L-Homocysteine + Sulfite + Thioredoxin disulfide + Acetate (R02026). Catalysed by O-acetylhomoserine (thiol)-lyase: MROS_0871, MROS_1525.
2-Oxobutanoate <=> (S)-2-Aminobutanoate. (S)-2-Aminobutanoate + 2-Oxoglutarate <=> 2-Oxobutanoate + L-Glutamate (R10991, EC 2.6.1.42). Catalysed by branched-chain amino acid aminotransferase: MROS_2020.
3-Sulfino-L-alanine => 3-Sulfinylpyruvate. 3-Sulfino-L-alanine + 2-Oxoglutarate <=> 3-Sulfinylpyruvate + L-Glutamate (R02619, EC 2.6.1.1). Catalysed by aspartate aminotransferase: MROS_1373, MROS_1626.
Mercaptopyruvate => Pyruvate. Mercaptopyruvate + Thioredoxin <=> Hydrogen sulfide + Pyruvate + Thioredoxin disulfide (R03105, EC 2.8.1.2). Catalysed by thiosulfate/3-mercaptopyruvate sulfurtransferase: MROS_2787.
L-Cysteine <=> Mercaptopyruvate. L-Cysteine + 2-Oxoglutarate <=> Mercaptopyruvate + Glutamate (R00896, EC 2.6.1.1). Catalysed by aspartate aminotransferase: MROS_1373, MROS_1626.
L-Cysteate <=> 3-Sulfopyruvate. L-Cysteate + 2-Oxoglutarate <=> 3-Sulfopyruvate + L-Glutamate (R02433, EC 2.6.1.1). Catalysed by aspartate aminotransferase: MROS_1373, MROS_1626.
O-Phospho-L-serine <=> 3-Phosphonooxypyruvate. O-Phospho-L-serine + 2-Oxoglutarate <=> 3-Phosphonooxypyruvate + L-Glutamate (R04173, EC 2.6.1.52). Catalysed by phosphoserine aminotransferase: MROS_0721.
3-Phosphonooxypyruvate <=> 3-Phospho-D-glycerate. 3-Phospho-D-glycerate + NAD+ <=> 3-Phosphonooxypyruvate + NADH + H+ (R01513, EC 1.1.1.95). Catalysed by D-3-phosphoglycerate dehydrogenase / 2-oxoglutarate reductase: MROS_0263, MROS_1418.
O-Phospho-L-serine => L-Cysteine. O-Phospho-L-serine + Hydrogen sulfide <=> L-Cysteine + Orthophosphate (R07274, EC 2.5.1.47). Catalysed by cysteine synthase: MROS_0869, MROS_1342.
L-Methionine S-oxide => L-Methionine. L-Methionine + Thioredoxin disulfide + H2O <=> L-Methionine S-oxide + Thioredoxin (R02025, EC 1.8.4.14). Catalysed by L-methionine (R)-S-oxide reductase: MROS_1791.
(2R)-3-Sulfolactate <=> 3-Sulfopyruvate. (2R)-3-Sulfolactate + NAD+ <=> 3-Sulfopyruvate + NADH + H+ (R07136, EC 1.1.1.37). Catalysed by malate dehydrogenase: MROS_2852.

Name of this pathway: Cysteine and methionine metabolism - Melioribacter roseus
KEGG pathway mro00270
Class: Metabolism > Amino acid metabolism

[Modules complete in this genome]
Cysteine biosynthesis, serine => cysteine (M00021)
Methionine degradation (M00035)
